External stimuli response > pathogen > pattern-triggered immunity (PTI) network > bacterial elicitor response > FLS2-BAK1 flagellin receptor complex > flagellin receptor protein kinase component (FLS2)
Petunia axillaris, MapMan bin assignment (PLAZA 5.0)

Identifier: 26.9.1.1.1.1
Parent bin: External stimuli response > pathogen > pattern-triggered immunity (PTI) network > bacterial elicitor response > FLS2-BAK1 flagellin receptor complex

Genes assigned to this bin (1):
- Peaxi162Scf00320g00619
